RNA biosynthesis > transcriptional regulation > C2C2 transcription factor superfamily > transcription factor (YABBY)
Beta vulgaris, MapMan bin assignment (PLAZA 5.0)

Identifier: 15.5.1.4
Parent bin: RNA biosynthesis > transcriptional regulation > C2C2 transcription factor superfamily

Genes assigned to this bin (6):
EL10Ac6g15025, EL10Ac7g16274, EL10Ac6g13704, EL10Ac1g00847, EL10Ac5g13007, EL10Ac8g18683
